Organism: Leadbettera azotonutricia ZAS-9, genome GCF_000214355.1 (Spirochaetota); 14 of 20 orthologous groups of one pathway present.

- PurF, Glutamine phosphoribosylpyrophosphate amidotransferase (COG0034; EC 2.4.2.14): TREAZ_RS16145 (WP_015712972.1, 473 aa)
- PurD, Phosphoribosylamine-glycine ligase (COG0151; EC 6.3.4.13): TREAZ_RS16210 (WP_015712986.1, 441 aa)
- PurN, Folate-dependent phosphoribosylglycinamide formyltransferase (COG0299; EC 2.1.2.2): TREAZ_RS16200 (WP_015712984.1, 206 aa)
- PurL1, Phosphoribosylformylglycinamidine (FGAM) synthase, synthetase domain (COG0046; EC 6.3.5.3): TREAZ_RS15010 (WP_015712744.1, 1307 aa)
- PurL2, Phosphoribosylformylglycinamidine (FGAM) synthase, glutamine amidotransferase domain (COG0047; EC 6.3.5.3): TREAZ_RS15010 (WP_015712744.1, 1307 aa)
- PurM, Phosphoribosylaminoimidazole (AIR) synthetase (COG0150; EC 6.3.3.1): TREAZ_RS16195 (WP_015712983.1, 372 aa)
- PurE, Phosphoribosylcarboxyaminoimidazole (NCAIR) mutase (COG0041; EC 5.4.99.18): TREAZ_RS16135 (WP_015712970.1, 159 aa)
- PurC, Phosphoribosylaminoimidazole-succinocarboxamide (SAICAR) synthase (COG0152; EC 6.3.2.6): TREAZ_RS16140 (WP_015712971.1, 239 aa)
- PurB, Adenylosuccinate lyase (COG0015; EC 4.3.2.2): TREAZ_RS03590 (WP_015710449.1, 488 aa)
- PurH, Phosphoribosylaminoimidazolecarboxamide formyltransferase (AICAR transformylase) (COG0138; EC 2.1.2.3): TREAZ_RS16205 (WP_015712985.1, 548 aa)
- PurA, Adenylosuccinate synthase (COG0104; EC 6.3.4.4): TREAZ_RS03605 (WP_015710452.1, 408 aa)
- GuaB, IMP dehydrogenase/GMP reductase (COG0516; EC 1.1.1.205): TREAZ_RS03595 (WP_015710450.1, 478 aa)
- GuaA1, GMP synthase, glutamine amidotransferase domain (COG0518; EC 6.3.5.2): TREAZ_RS03610 (WP_015710453.1, 529 aa)
- GuaA2, GMP synthase, PP-ATPase domain/subunit (COG0519; EC 6.3.5.2): TREAZ_RS03610 (WP_015710453.1, 529 aa)
Not found in this genome: PurT (COG0027), PurU (COG0788), PurS (COG1828), PurK (COG0026), PurP (COG1759), PurO (COG3363)

Pathway or system: Purine biosynthesis.
